Oxidoreductases: acting on a sulfur group of donors (EC 1.8) in the metabolic network rhea_CRIGR of Cricetulus griseus (Chinese hamster) (Cricetulus barabensis griseus)

- dihydrolipoyl dehydrogenase: N(6)-[(R)-lipoyl]-L-lysyl-[protein] + NADH <=> N(6)-[(R)-dihydrolipoyl]-L-lysyl-[protein] + NAD(+) [generic compartment 1]. Genes: DLDH_CRIGR. EC 1.8.1.4
